Organism: Sporobacter termitidis DSM 10068. Proteins placed by automatic annotation (unreviewed entries).

Other members. Genes: SAMN02745823_01317 (A0A1M5WJX0)

Pathway: staphyloxanthin biosynthesis (carotenoid biosynthesis) in Sporobacter termitidis DSM 10068.
